A0A0G2KAI1
Organism: Rattus norvegicus (translated from human by orthology)
Identifier: A0A0G2KAI1

Regulation collected from pathway and interaction resources:
A0A8I6B409 activates A0A0G2KAI1 [CA1, CellTalkDB, Cui2007, Fantom5, Guide2Pharma, Wang, iTALK, scConnect; PMID 15082510, 32196115, 8557689]
Calm1 (Calmodulin-1) activates A0A0G2KAI1 [CA1, CellTalkDB, Cui2007, Fantom5, Guide2Pharma, Wang, iTALK, scConnect; PMID 15082510, 32196115, 8557689]
Calm2 activates A0A0G2KAI1 [CA1, CellTalkDB, Cui2007, Fantom5, Guide2Pharma, Wang, iTALK, scConnect; PMID 15082510, 32196115, 8557689]
Calm2-ps2 activates A0A0G2KAI1 [CA1, CellTalkDB, Cui2007, Fantom5, Guide2Pharma, Wang, iTALK, scConnect; PMID 15082510, 32196115, 8557689]
Signalling regulators without a cited paper, each activates A0A0G2KAI1: Calml3 [Wang]
A0A0G2JSI8 regulates transcription of A0A0G2KAI1 [HTRIdb; PMID 20610535]